Glycerophospholipid metabolism - Corynebacterium provencense
KEGG pathway cpre00564
Organism: Corynebacterium provencense (Prokaryotes > Bacteria > Actinomycetota > Corynebacterium)
Projected from a reference pathway through KEGG orthologs, so not all of it need apply to this organism.
Class: Metabolism > Lipid metabolism

## Reactions
* Phosphatidate => CDP-diacylglycerol. CTP + Phosphatidate <=> Diphosphate + CDP-diacylglycerol (R01799, EC 2.7.7.41). Catalysed by phosphatidate cytidylyltransferase: cdsA (Csp1_11570).
* sn-Glycero-3-phosphocholine => sn-Glycerol 3-phosphate + Choline. sn-Glycero-3-phosphocholine + H2O <=> Choline + sn-Glycerol 3-phosphate (R01030, EC 3.1.4.46). Catalysed by glycerophosphoryl diester phosphodiesterase: glpQ1 (Csp1_25430).
* sn-Glycerol 3-phosphate <=> Glycerone phosphate. sn-Glycerol 3-phosphate + NAD+ <=> Glycerone phosphate + NADH + H+ (R00842, EC 1.1.1.94). Catalysed by glycerol-3-phosphate dehydrogenase (NAD(P)+): gpsA (Csp1_11170).
* 1-Acyl-sn-glycerol 3-phosphate => Phosphatidate. Phosphatidate + CoA <=> 1-Acyl-sn-glycerol 3-phosphate + Acyl-CoA (R02241, EC 2.3.1.51). Catalysed by 1-acyl-sn-glycerol-3-phosphate acyltransferase: plsC_1 (Csp1_16710).
* sn-Glycerol 3-phosphate <=> Glycerone phosphate. sn-Glycerol 3-phosphate + NADP+ <=> Glycerone phosphate + NADPH + H+ (R00844, EC 1.1.1.94). Catalysed by glycerol-3-phosphate dehydrogenase (NAD(P)+): gpsA.
* sn-Glycerol 3-phosphate <=> Glycerone phosphate. sn-Glycerol 3-phosphate + FAD <=> Glycerone phosphate + FADH2 (R00848, EC 1.1.5.3). Catalysed by glycerol-3-phosphate dehydrogenase: glpD1 (Csp1_02210).
* sn-Glycero-3-phosphoethanolamine => Ethanolamine + sn-Glycerol 3-phosphate. sn-Glycero-3-phosphoethanolamine + H2O <=> Ethanolamine + sn-Glycerol 3-phosphate (R01470, EC 3.1.4.46). Catalysed by glycerophosphoryl diester phosphodiesterase: glpQ1.
* CDP-diacylglycerol => Phosphatidylglycerophosphate. CDP-diacylglycerol + sn-Glycerol 3-phosphate <=> CMP + Phosphatidylglycerophosphate (R01801, EC 2.7.8.5). Catalysed by CDP-diacylglycerol---glycerol-3-phosphate 3-phosphatidyltransferase: pgsA2 (Csp1_12240).
* Phosphatidylglycerol => Cardiolipin. 2 Phosphatidylglycerol <=> Cardiolipin + Glycerol (R07390, EC 2.7.8.-). Catalysed by cardiolipin synthase A/B: clsA (Csp1_22820).
